Organism: Zea mays
Source: MapMan bin assignment (MapMan store resource 537)

Genes assigned to this bin (1):
- LOC100282567 (eukaryotic translation initiation factor 6)

MapMan bin: Protein biosynthesis > ribosome biogenesis > large ribosomal subunit (LSU) > LSU processome > 60S ribosomal subunit cytoplasmic maturation > ribosome assembly factor (eIF6)
Identifier: 17.1.2.2.3.8
Parent bin: Protein biosynthesis > ribosome biogenesis > large ribosomal subunit (LSU) > LSU processome > 60S ribosomal subunit cytoplasmic maturation
